# Dner
Organism: Rattus norvegicus (translated from human by orthology)
Evidence: text mining, prediction, high-throughput screens or automatic expansion of pathway diagrams; not curated as such by hand
Identifier: A0A1W2Q656

Text-mined or predicted regulation:
Neurog3 induces transcription of Dner [ExTRI; PMID 21947380]
Nkx6-1 (Homeobox protein Nkx-6.1) induces transcription of Dner [ExTRI; PMID 21947380]
Pdx1 (Pancreas/duodenum homeobox protein 1) induces transcription of Dner [ExTRI; PMID 21947380]
Transcription factors without a cited paper, each regulates transcription of Dner: A0A8I5ZMQ8, Egr1, Fos, Gata2, Gata3, Mitf, Tfap2c, Tp53 [PAZAR, DoRothEA confidence D]; Foxa1 [ARACNe-GTEx, PAZAR, DoRothEA confidence D]; Runx2 [ReMap, DoRothEA confidence D]